Clstn1
Organism: Rattus norvegicus (translated from human by orthology)
Identifier: A0A8I6GFE6

Regulation collected from pathway and interaction resources:
Nrxn1 acts on Clstn1 [CellChatDB, CellPhoneDB; PMID 32434929]
Nrxn2 acts on Clstn1 [CellChatDB, CellPhoneDB; PMID 32434929]
Slk acts on Clstn1 [HPRD, PhosphoPoint; PMID 12421765]
A0A0G2JSI8 regulates transcription of Clstn1 [HTRIdb; PMID 20610535]
Binding partners, no direction known: Apba2 [HINT, HPRD, IntAct, SPIKE; PMID 12972431, 17332754, 29578633]; Apbb1 [HPRD, SPIKE; PMID 15037614, 17332754, 16713569]; Mcm3ap [HPRD, SPIKE; PMID 12421765, 17145710]; Prnp [HPRD, SPIKE; PMID 15146195, 16713569]; Setdb1 [HPRD, SPIKE; PMID 12421765, 17145710]; Topbp1 [HPRD, SPIKE; PMID 12421765, 17145710]